L-arginine biosynthesis in Pseudidiomarina planktonica

Class: Amino-acid biosynthesis. Proteins placed by automatic annotation (unreviewed entries).

Sub-pathway: N(2)-acetyl-L-ornithine from L-glutamate
Step 3 of 4: N-acetyl-gamma-glutamyl-phosphate reductase (EC 1.2.1.38). Genes: argC (SAMN06297229_1830, A0A1Y6G2W5)
  N-acetyl-L-glutamate 5-semialdehyde + phosphate + NADP(+) = N-acetyl-L-glutamyl 5-phosphate + NADPH + H(+) [RHEA:21588]
Step 4 of 4: acetylornithine transaminase (EC 2.6.1.11). Genes: argD (SAMN06297229_2003, A0A1Y6G1G9)
  N(2)-acetyl-L-ornithine + 2-oxoglutarate = N-acetyl-L-glutamate 5-semialdehyde + L-glutamate [RHEA:18049]

Sub-pathway: carbamoyl phosphate from bicarbonate
Step 1 of 1: carbamoyl-phosphate synthase (glutamine-hydrolyzing) (EC 6.3.5.5). Genes: carA (SAMN06297229_0875, A0A1Y6ERH1)
  hydrogencarbonate + L-glutamine + 2 ATP + H2O = carbamoyl phosphate + L-glutamate + 2 ADP + phosphate + 2 H(+) [RHEA:18633]
  L-glutamine + H2O = L-glutamate + NH4(+) [RHEA:15889]
Step 1 of 1: carbamoyl-phosphate synthase (glutamine-hydrolyzing) (EC 6.3.5.5); carbamoyl-phosphate synthase (ammonia) (EC 6.3.4.16). Genes: carB (SAMN06297229_0876, A0A1Y6ELM1)
  hydrogencarbonate + L-glutamine + 2 ATP + H2O = carbamoyl phosphate + L-glutamate + 2 ADP + phosphate + 2 H(+) [RHEA:18633]
  hydrogencarbonate + NH4(+) + 2 ATP = carbamoyl phosphate + 2 ADP + phosphate + 2 H(+) [RHEA:18029]

Sub-pathway: L-arginine from L-ornithine and carbamoyl phosphate
Step 2 of 3: argininosuccinate synthase (EC 6.3.4.5). Genes: argG (SAMN06297229_1827, A0A1Y6G0Y9)
  L-citrulline + L-aspartate + ATP = 2-(N(omega)-L-arginino)succinate + AMP + diphosphate + H(+) [RHEA:10932]
Step 3 of 3: argininosuccinate lyase (EC 4.3.2.1); amino-acid N-acetyltransferase (EC 2.3.1.1). Genes: argH (SAMN06297229_1826, A0A1Y6FWF0)
  2-(N(omega)-L-arginino)succinate = fumarate + L-arginine [RHEA:24020]
  L-glutamate + acetyl-CoA = N-acetyl-L-glutamate + CoA + H(+) [RHEA:24292]

Not placed at a step:
Other members. Genes: argR (SAMN06297229_0503, A0A1Y6EF35)
